CDP-diacylglycerol biosynthesis in Jacana jacana

Class: Phospholipid metabolism. Proteins placed by automatic annotation (unreviewed entries).

Sub-pathway: CDP-diacylglycerol from sn-glycerol 3-phosphate
Step 3 of 3: phosphatidate cytidylyltransferase (EC 2.7.7.41). Genes: Cds2 (JACJAC_R10422, A0A7L2Y9K2)
  a 1,2-diacyl-sn-glycero-3-phosphate + CTP + H(+) = a CDP-1,2-diacyl-sn-glycerol + diphosphate [RHEA:16229]
  1-octadecanoyl-2-(5Z,8Z,11Z,14Z-eicosatetraenoyl)-sn-glycero-3-phosphate + CTP + H(+) = 1-octadecanoyl-2-(5Z,8Z,11Z,14Z-eicosatetraenoyl)-sn-glycero-3-cytidine-5'-diphosphate + diphosphate [RHEA:45648]
  1,2-di-(9Z-octadecenoyl)-sn-glycero-3-phosphate + CTP + H(+) = 1,2-di-(9Z-octadecenoyl)-sn-glycero-3-cytidine-5'-diphosphate + diphosphate [RHEA:45676]
  1,2-di-(5Z,8Z,11Z,14Z)-eicosatetraenoyl-sn-glycero-3-phosphate + CTP + H(+) = 1,2-di-(5Z,8Z,11Z,14Z-eicosatetraenoyl)-sn-glycero-3-cytidine-5'-diphosphate + diphosphate [RHEA:45656]
  1,2-di-(9Z,12Z-octadecadienoyl)-sn-glycero-3-phosphate + CTP + H(+) = 1,2-di-(9Z,12Z-octadecadienoyl)-sn-glycero-3-cytidine-5'-diphosphate + diphosphate [RHEA:45672]
  1-octadecanoyl-2-(4Z,7Z,10Z,13Z,16Z,19Z-docosahexaenoyl)-sn-glycero-3-phosphate + CTP + H(+) = 1-octadecanoyl-2-(4Z,7Z,10Z,13Z,16Z,19Z-docosahexaenoyl)-sn-glycero-3-cytidine-5'-diphosphate + diphosphate [RHEA:45668]
  1-octadecanoyl-2-(9Z,12Z-octadecadienoyl)-sn-glycero-3-phosphate + CTP + H(+) = 1-octadecanoyl-2-(9Z,12Z-octadecadienoyl)-sn-glycero-3-cytidine-5'-diphosphate + diphosphate [RHEA:45660]
  1-octadecanoyl-2-(9Z-octadecenoyl)-sn-glycero-3-phosphate + CTP + H(+) = 1-octadecanoyl-2-(9Z-octadecenoyl)-sn-glycero-3-cytidine-5'-diphosphate + diphosphate [RHEA:45664]
  1-hexadecanoyl-2-(5Z,8Z,11Z,14Z-eicosatetraenoyl)-sn-glycero-3-phosphate + CTP + H(+) = 1-hexadecanoyl-2-(5Z,8Z,11Z,14Z-eicosatetraenoyl)-sn-glycero-3-cytidine-5'-diphosphate + diphosphate [RHEA:45652]
Step 3 of 3: phosphatidate cytidylyltransferase (EC 2.7.7.41). Genes: Cds1 (JACJAC_R10560, A0A7L2YCX8)
  a 1,2-diacyl-sn-glycero-3-phosphate + CTP + H(+) = a CDP-1,2-diacyl-sn-glycerol + diphosphate [RHEA:16229]
  1,2-di-(5Z,8Z,11Z,14Z)-eicosatetraenoyl-sn-glycero-3-phosphate + CTP + H(+) = 1,2-di-(5Z,8Z,11Z,14Z-eicosatetraenoyl)-sn-glycero-3-cytidine-5'-diphosphate + diphosphate [RHEA:45656]
  1-octadecanoyl-2-(5Z,8Z,11Z,14Z-eicosatetraenoyl)-sn-glycero-3-phosphate + CTP + H(+) = 1-octadecanoyl-2-(5Z,8Z,11Z,14Z-eicosatetraenoyl)-sn-glycero-3-cytidine-5'-diphosphate + diphosphate [RHEA:45648]
  1,2-di-(9Z,12Z-octadecadienoyl)-sn-glycero-3-phosphate + CTP + H(+) = 1,2-di-(9Z,12Z-octadecadienoyl)-sn-glycero-3-cytidine-5'-diphosphate + diphosphate [RHEA:45672]
  1-octadecanoyl-2-(9Z,12Z-octadecadienoyl)-sn-glycero-3-phosphate + CTP + H(+) = 1-octadecanoyl-2-(9Z,12Z-octadecadienoyl)-sn-glycero-3-cytidine-5'-diphosphate + diphosphate [RHEA:45660]
  1-octadecanoyl-2-(4Z,7Z,10Z,13Z,16Z,19Z-docosahexaenoyl)-sn-glycero-3-phosphate + CTP + H(+) = 1-octadecanoyl-2-(4Z,7Z,10Z,13Z,16Z,19Z-docosahexaenoyl)-sn-glycero-3-cytidine-5'-diphosphate + diphosphate [RHEA:45668]
  1,2-di-(9Z-octadecenoyl)-sn-glycero-3-phosphate + CTP + H(+) = 1,2-di-(9Z-octadecenoyl)-sn-glycero-3-cytidine-5'-diphosphate + diphosphate [RHEA:45676]
  1-hexadecanoyl-2-(5Z,8Z,11Z,14Z-eicosatetraenoyl)-sn-glycero-3-phosphate + CTP + H(+) = 1-hexadecanoyl-2-(5Z,8Z,11Z,14Z-eicosatetraenoyl)-sn-glycero-3-cytidine-5'-diphosphate + diphosphate [RHEA:45652]
  1-octadecanoyl-2-(9Z-octadecenoyl)-sn-glycero-3-phosphate + CTP + H(+) = 1-octadecanoyl-2-(9Z-octadecenoyl)-sn-glycero-3-cytidine-5'-diphosphate + diphosphate [RHEA:45664]

Not placed at a step:
Other members. Genes: Tamm41 (JACJAC_R09230, A0A7L2Z5N7)
